Integrated stress response (ISR) signaling pathway - Denitratisoma sp. DHT3
KEGG pathway deni04156
Organism: Denitratisoma sp. DHT3 (Prokaryotes > Bacteria > Betaproteobacteria > Denitratisoma)
The steps and any description are KEGG's general ones. This genome's genes are matched to them by orthology.
Only part of this genome's gene assignments is listed here.
Class: Cellular Processes > Cell growth and death

## Genes
groL (B9N43_14235): chaperonin GroEL [K04077; EC 5.6.1.7]
